# Phytohormone action > ethylene

Organism: Coffea canephora
Source: MapMan bin assignment (PLAZA 5.0)

Phytohormone action > ethylene > biosynthesis (16):
Cc00_g25170 Cc00_g25580 Cc01_g14610 Cc01_g19050 Cc02_g38530 Cc03_g14070 Cc05_g02890 Cc05_g02900 Cc06_g00980 Cc06_g11230 Cc07_g07490 Cc08_g15220 Cc09_g01110 Cc10_g07780 Cc10_g12710 Cc10_g12720

Phytohormone action > ethylene > perception and signal transduction (18):
- Cc01_g04200
- Cc00_g31770
- Cc02_g09070
- Cc08_g00670
- Cc08_g10560
- Cc07_g21390
- Cc06_g14380
- Cc03_g05070
- Cc07_g10220
- Cc00_g20760
- Cc06_g19120
- Cc07_g15450
- Cc06_g05240
- Cc01_g21110
- Cc01_g07490
- Cc03_g06460
- Cc05_g10220
- Cc06_g08370

Identifier: 11.5
Parent bin: Phytohormone action
Child terms with annotated genes: Phytohormone action > ethylene > biosynthesis (16); Phytohormone action > ethylene > perception and signal transduction (18)
